Tetrahydrofolate interconversion in Frigidibacter albus

Class: One-carbon metabolism. Proteins placed by automatic annotation (unreviewed entries).

Member: glycine hydroxymethyltransferase (EC 2.1.2.1); D-alanine 2-hydroxymethyltransferase (EC 2.1.2.7). Genes: glyA (GS660_08995, A0A6L8VHN2)
  (6R)-5,10-methylene-5,6,7,8-tetrahydrofolate + glycine + H2O = (6S)-5,6,7,8-tetrahydrofolate + L-serine [RHEA:15481]
  (6R)-5,10-methylene-5,6,7,8-tetrahydrofolate + D-alanine + H2O = 2-methylserine + (6S)-5,6,7,8-tetrahydrofolate [RHEA:10064]
Member: methylenetetrahydrofolate reductase (NADH) (EC 1.5.1.54); methylenetetrahydrofolate reductase [NAD(P)H] (EC 1.5.1.20). Genes: metF (GS660_05675, A0A6L8VH95)
  (6S)-5-methyl-5,6,7,8-tetrahydrofolate + NAD(+) = (6R)-5,10-methylene-5,6,7,8-tetrahydrofolate + NADH + H(+) [RHEA:19821]
Member: formate--tetrahydrofolate ligase (EC 6.3.4.3). Genes: fhs (GS660_09735, A0A6L8VJ87)
  (6S)-5,6,7,8-tetrahydrofolate + formate + ATP = (6R)-10-formyltetrahydrofolate + ADP + phosphate [RHEA:20221]
Member: methylenetetrahydrofolate dehydrogenase (NADP(+)) (EC 1.5.1.5); methenyltetrahydrofolate cyclohydrolase (EC 3.5.4.9). Genes: folD (GS660_09725, A0A6L8VG96)
  (6R)-5,10-methylene-5,6,7,8-tetrahydrofolate + NADP(+) = (6R)-5,10-methenyltetrahydrofolate + NADPH [RHEA:22812]
  (6R)-5,10-methenyltetrahydrofolate + H2O = (6R)-10-formyltetrahydrofolate + H(+) [RHEA:23700]
